Primary root development

Organism: Triticum timopheevii subsp. timopheevii
Source: Plant Reactome R-TTI-9030654; GO: primary root development (GO:0080022)

Inferred computationally, by protein orthology, from the curated rice pathway; names of forms and residue numbers follow that pathway's proteins.

Part of: Root structure development

Steps (the source gives no order):

(1) Expression of ASL1
Outputs: Homologues of ASL1
Location: plastid
Where:
  Homologues of ASL1 = any of Tritim_EIv0.3_0868900, Tritim_EIv0.3_0733800

(2) Expression of CINV1
Outputs: Homologues of CINV1
Location: cytosol
Where:
  Homologues of CINV1 = any of Tritim_EIv0.3_1313720, Tritim_EIv0.3_1204310

(3) Expression of DGL1
Outputs: Homologues of DGL1
Location: nucleoplasm
Where:
  Homologues of DGL1 = any of Tritim_EIv0.3_1461370, Tritim_EIv0.3_1599670

(4) Expression of EL5
Outputs: Homologues of EL5
Location: plasma membrane
Where:
  Homologues of EL5 = any of Tritim_EIv0.3_0459570, Tritim_EIv0.3_0556890, Tritim_EIv0.3_1591800, Tritim_EIv0.3_1448590

(5) Expression of ERF2
Outputs: Homologues of ERF2
Location: nucleoplasm
Where:
  Homologues of ERF2 = any of Tritim_EIv0.3_1536710, Tritim_EIv0.3_1400750, Tritim_EIv0.3_1536720

(6) Expression of GATB
Outputs: Homologues of GATB
Location: mitochondrial matrix
Where:
  Homologues of GATB = any of Tritim_EIv0.3_0247270, Tritim_EIv0.3_1288240, Tritim_EIv0.3_0818200, Tritim_EIv0.3_0381260

(7) Expression of GLU3
Outputs: Homologues of GLU3
Location: plasma membrane
Where:
  Homologues of GLU3 = any of Tritim_EIv0.3_0267330, Tritim_EIv0.3_0399490

(8) Expression of GNA1
Outputs: Homologues of glucosamine 6-phosphate N-acetyltransferase (LOC_Os09g31310.1)
Location: cytosol
Where:
  Homologues of glucosamine 6-phosphate N-acetyltransferase (LOC_Os09g31310.1) = any of Tritim_EIv0.3_0973700, Tritim_EIv0.3_1096730

(9) Expression of MOGS
Outputs: Homologues of MOGS
Location: endoplasmic reticulum membrane
Where:
  Homologues of MOGS = any of Tritim_EIv0.3_0546850, Tritim_EIv0.3_0650600

(10) Expression of SHB
Outputs: Homologues of SHB
Location: nucleoplasm
Where:
  Homologues of SHB = any of Tritim_EIv0.3_0057560, Tritim_EIv0.3_0140410

(11) Expression of SPR1
Outputs: Homologues of SPR1
Location: mitochondrion
Where:
  Homologues of SPR1 = any of Tritim_EIv0.3_0540590, Tritim_EIv0.3_0643470

(12) Expression of TOP1
Outputs: Homologues of TOP1
Location: nucleoplasm
Where:
  Homologues of TOP1 = any of Tritim_EIv0.3_0429510, Tritim_EIv0.3_0295070, Tritim_EIv0.3_0294610, Tritim_EIv0.3_1437690, Tritim_EIv0.3_0429220, Tritim_EIv0.3_1575670

(13) Expression of ORC3
Outputs: Homologues of ORC3
Location: nucleoplasm
Where:
  Homologues of ORC3 = any of Tritim_EIv0.3_1553780, Tritim_EIv0.3_1414720

(14) Proteosomal degradation of IAA13
Inputs: Homologues of OsIAA13
Location: nucleoplasm
Where:
  Homologues of OsIAA13 = any of Tritim_EIv0.3_1123190, Tritim_EIv0.3_0998060

(15) Expression of LBD1-8
Outputs: Homologues of LBD1-8
Location: nucleoplasm
Where:
  Homologues of LBD1-8 = any of Tritim_EIv0.3_0531310, Tritim_EIv0.3_0634050

Members (39): Tritim_EIv0.3_0057560, Tritim_EIv0.3_0140410, Tritim_EIv0.3_0247270, Tritim_EIv0.3_0267330, Tritim_EIv0.3_0294610, Tritim_EIv0.3_0295070, Tritim_EIv0.3_0381260, Tritim_EIv0.3_0399490, Tritim_EIv0.3_0429220, Tritim_EIv0.3_0429510, Tritim_EIv0.3_0459570, Tritim_EIv0.3_0531310, Tritim_EIv0.3_0540590, Tritim_EIv0.3_0546850, Tritim_EIv0.3_0556890, Tritim_EIv0.3_0634050, Tritim_EIv0.3_0643470, Tritim_EIv0.3_0650600, Tritim_EIv0.3_0733800, Tritim_EIv0.3_0818200, Tritim_EIv0.3_0868900, Tritim_EIv0.3_0973700, Tritim_EIv0.3_0998060, Tritim_EIv0.3_1096730, Tritim_EIv0.3_1123190, Tritim_EIv0.3_1204310, Tritim_EIv0.3_1288240, Tritim_EIv0.3_1313720, Tritim_EIv0.3_1400750, Tritim_EIv0.3_1414720, Tritim_EIv0.3_1437690, Tritim_EIv0.3_1448590, Tritim_EIv0.3_1461370, Tritim_EIv0.3_1536710, Tritim_EIv0.3_1536720, Tritim_EIv0.3_1553780, Tritim_EIv0.3_1575670, Tritim_EIv0.3_1591800, Tritim_EIv0.3_1599670